Organism: Mus musculus (translated from human by orthology)

Regulation collected from pathway and interaction resources:
1. Atm (Serine-protein kinase ATM) acts on [this gene product] [SPIKE; PMID 17525332]
2. Csnk2a1 (Casein kinase II subunit alpha) acts on [this gene product] [HPRD, PhosphoSite, SIGNOR, iPTMnet, phosphoELM; PMID 17894550]
3. Ar (Androgen receptor) regulates transcription of [this gene product] [HTRIdb; PMID 20610535]
4. Esr1 (Estrogen receptor) regulates transcription of [this gene product] [HTRIdb; PMID 18414489]
5. Foxp3 (Forkhead box protein P3) regulates transcription of [this gene product] [HTRIdb; PMID 20554955]
6. Phosphorylation at Ser107 by Csnk2a2 [SIGNOR; PMID 17894550]; Csnk2a1 [HPRD, PhosphoSite, SIGNOR, phosphoELM; PMID 17894550]
7. Phosphorylation at Ser138 by Csnk2a2 [SIGNOR; PMID 17894550]; Csnk2a1 [HPRD, PhosphoSite, SIGNOR, phosphoELM; PMID 17894550]
8. Binding partners, no direction known: App [HINT, InnateDB; PMID 21244100, 21832049]; Eif6 [HPRD, SPIKE; PMID 16169070]

Target: Abcf1
Identifier: Q6P542
Protein name: ATP-binding cassette sub-family F member 1